Gut microbiome atlas model msp_1983: Sulfur metabolism
Organism: unclassified Prevotella (metagenomic species pangenome msp_1983)
4 reactions.
The model file names no subsystems; reactions are grouped by the subsystem or pathway that their identifiers have in BiGG, VMH, KEGG or MetaCyc, so a group may be only a fragment of its pathway.

1. 3'-Phospho-5'-adenylyl sulfate 3'(2')-phosphohydrolase (rxn00360), EC 3.1.3.7
   H2O + 3-phosphoadenylylsulfate → Phosphate + H+ + APS  (cytosol)

2. Sulfur:oxygen oxidoreductase (rxn00565), EC 1.13.11.18
   H2O + O2 + S → H+ + Sulfite  (cytosol)

3. Sulfite:oxygen oxidoreductase (rxn00383), EC 1.8.3.1
   H2O + O2 + Sulfite → H2O2 + Sulfate + H+  (cytosol)

4. hydrogen-sulfide:NADP+ oxidoreductase (rxn00623), EC 1.8.1.2, 1.8.2.2
   3 NADPH + 4 H+ + Sulfite → 3 H2O + 3 NADP + H2S  (cytosol)